CTP biosynthesis via de novo pathway in Thryothorus ludovicianus

Class: Pyrimidine metabolism. Proteins placed by automatic annotation (unreviewed entries).

Sub-pathway: CTP from UDP
Step 2 of 2: CTP synthase (glutamine hydrolyzing) (EC 6.3.4.2). Genes: Ctps2 (THRLUD_R09524, A0A7K7Y6N2), Ctps1 (THRLUD_R05470, A0A7K7YIW2)
  UTP + L-glutamine + ATP + H2O = CTP + L-glutamate + ADP + phosphate + 2 H(+) [RHEA:26426]
